One subsystem of 38626 (GEMsforTrophicLevels), a genome-scale metabolic model of Phascolarctos cinereus: 15 reactions and 13 genes.

reaction | equation | compartment | EC | gene rule | PMID
HMR_4592 | D-xylose + H+ + NADPH <-> NADP+ + xylitol | cytosol | 1.1.1.21 | AKR1B1 | -
HMR_4591 | NAD+ + xylitol -> H+ + L-xylulose + NADH | cytosol | 1.1.1.15 | ENSPCIG00000008673 or MECR or PECR | 13373783
HMR_8342 | H+ + L-xylulose + NADH <-> L-arabitol + NAD+ | cytosol | - | - | -
HMR_8353 | 3-dehydro-L-gulonate + H+ <-> CO2 + L-xylulose | cytosol | - | - | -
HMR_4593 | NAD+ + xylitol -> D-xylulose + H+ + NADH | cytosol | 1.1.1.9 | LOC110218805 or SORD | -
HMR_4595 | ADP + D-xylulose-5-phosphate + H+ <-> ATP + D-xylulose | cytosol | 2.7.1.17 | ENSPCIG00000024884 | -
HMR_4594 | D-xylose + NADP+ -> D-xylonolactone + H+ + NADPH | cytosol | 1.1.1.179 | DHDH | -
HMR_8341 | H+ + L-arabinose + NADPH -> L-arabitol + NADP+ | cytosol | 1.1.1.21, 1.1.1.2 | AKR1B1 or AKR1A1 | -
HMR_8344 | glucuronate + H+ + NADPH <-> L-gulonate + NADP+ | endoplasmic reticulum | - | AKR1A1 | -
HMR_8352 | 3-dehydro-L-gulonate + H+ + NADH <-> L-gulonate + NAD+ | cytosol | - | ENSPCIG00000003020 | -
HMR_6537 | glucuronate + H+ + NADPH <-> L-gulonate + NADP+ | cytosol | 1.1.1.2 | AKR1A1 | 1748675
HMR_8726 | ATP + D-ribulose -> ADP + H+ + ribulose-5-phosphate | cytosol | - | RBKS | -
HMR_8727 | H2O + UDP-glucuronate -> D-glucuronate 1-phosphate + 2 H+ + UMP | cytosol | 2.4.1.117 | ALG5 | -
HMR_8728 | D-glucuronate 1-phosphate + H2O -> glucuronate + Pi | cytosol | - | - | -
HMR_8729 | H2O + UDP-glucuronate -> glucuronate + H+ + UDP | cytosol | 4.1.1.35 | UXS1 | -

Genes: ENSPCIG00000008673, MECR, PECR, AKR1B1, LOC110218805, SORD, DHDH, ENSPCIG00000024884, AKR1A1, ENSPCIG00000003020, RBKS, ALG5, UXS1

Subsystem: Pentose and glucuronate interconversions